GMP biosynthesis via salvage pathway in Antarctobacter heliothermus

Class: Purine metabolism. Proteins placed by automatic annotation (unreviewed entries).

Sub-pathway: GMP from guanine
Step 1 of 1: hypoxanthine phosphoribosyltransferase (EC 2.4.2.8); xanthine phosphoribosyltransferase (EC 2.4.2.22). Genes: gpt (ANTHELSMS3_03355, A0A222E6Z1)
  IMP + diphosphate = hypoxanthine + 5-phospho-alpha-D-ribose 1-diphosphate [RHEA:17973]
  GMP + diphosphate = guanine + 5-phospho-alpha-D-ribose 1-diphosphate [RHEA:25424]
  XMP + diphosphate = xanthine + 5-phospho-alpha-D-ribose 1-diphosphate [RHEA:10800]
